Path2Models BMID000000140952: Reactions with no subsystem (part 3 of 5)
Organism: Desulfotomaculum kuznetsovii (strain DSM 6115 / VKM B-1805 / 17)
661 reactions and 504 genes.

267. MNXR64069_i, EC 2.3.1.179
   a cis,cis-delta7,25-C44:2-[acp] + a malonyl-[acp] <-> a cis,cis-delta9,27-3-oxo-C46:2-[acp] + CO(2) + holo-[acyl-carrier protein]  (intracellular)
   Genes: MetaCyc_GHV4_2333_MONOMER

268. MNXR64016_i, EC 2.3.1.179
   a cis,cis-delta13,31-C50:2-[acp] + a malonyl-[acp] <-> a cis,cis-delta15,33-3-oxo-C52:2-[acp] + CO(2) + holo-[acyl-carrier protein]  (intracellular)
   Genes: MetaCyc_GHV4_2333_MONOMER

269. MNXR64070_i, EC 2.3.1.179
   a cis,cis-delta11,23-3-oxo-C42:2-[acp] + CO(2) + holo-[acyl-carrier protein] <-> a cis,cis-delta9,21-C40:2-[acp] + a malonyl-[acp]  (intracellular)
   Genes: MetaCyc_GHV4_2333_MONOMER

270. MNXR64081_i, EC 2.3.1.179
   a cis,cis-delta3,21-C40:2-[acp] + a malonyl-[acp] <-> a cis,cis-delta5,23-3-oxo-C42:2-[acp] + CO(2) + holo-[acyl-carrier protein]  (intracellular)
   Genes: MetaCyc_GHV4_2333_MONOMER

271. MNXR64090_i, EC 2.3.1.179
   a cis,cis-delta15,33-C52:2-[acp] + a malonyl-[acp] <-> a cis,cis-delta17,35-3-oxo-C54:2-[acp] + CO(2) + holo-[acyl-carrier protein]  (intracellular)
   Genes: MetaCyc_GHV4_2333_MONOMER

272. MNXR64030_i, EC 2.3.1.179
   a cis,cis-delta3,15-C34:2-[acp] + a malonyl-[acp] <-> a cis,cis-delta5,17-3-oxo-C36:2-[acp] + CO(2) + holo-[acyl-carrier protein]  (intracellular)
   Genes: MetaCyc_GHV4_2333_MONOMER

273. MNXR64046_i, EC 2.3.1.179
   a cis,cis-delta11,23-C42:2-[acp] + a malonyl-[acp] <-> a cis,cis-delta13,25-3-oxo-C44:2-[acp] + CO(2) + holo-[acyl-carrier protein]  (intracellular)
   Genes: MetaCyc_GHV4_2333_MONOMER

274. MNXR64060_i, EC 2.3.1.179
   a cis,cis-delta13,25-C44:2-[acp] + a malonyl-[acp] <-> a cis,cis-delta15,27-3-oxo-C46:2-[acp] + CO(2) + holo-[acyl-carrier protein]  (intracellular)
   Genes: MetaCyc_GHV4_2333_MONOMER

275. MNXR64087_i, EC 2.3.1.179
   a cis,cis-delta17,29-C48:2-[acp] + a malonyl-[acp] <-> a cis,cis-delta19,31-3-oxo-C50:2-[acp] + CO(2) + holo-[acyl-carrier protein]  (intracellular)
   Genes: MetaCyc_GHV4_2333_MONOMER

276. MNXR64055_i, EC 2.3.1.179
   a cis,cis-delta17,35-C54:2-[acp] + a malonyl-[acp] <-> a cis,cis-delta19,37-3-oxo-C56:2-[acp] + CO(2) + holo-[acyl-carrier protein]  (intracellular)
   Genes: MetaCyc_GHV4_2333_MONOMER

277. MNXR64023_i, EC 2.3.1.179
   a cis,cis-delta7,19-C38:2-[acp] + a malonyl-[acp] <-> a cis,cis-delta9,21-3-oxo-C40:2-[acp] + CO(2) + holo-[acyl-carrier protein]  (intracellular)
   Genes: MetaCyc_GHV4_2333_MONOMER

278. MNXR37884_i, EC 2.3.1.41
   CO(2) + a 3-oxo-myristoyl-[acp] + holo-[acyl-carrier protein] <-> a dodecanoyl-[acp] + a malonyl-[acp]  (intracellular)
   Genes: MetaCyc_GHV4_2338_MONOMER

279. MNXR37881_i, EC 2.3.1.41
   CO(2) + a 3-oxo-octanoyl-[acp] + holo-[acyl-carrier protein] <-> a malonyl-[acp] + a hexanoyl-[acp]  (intracellular)
   Genes: MetaCyc_GHV4_2338_MONOMER

280. MNXR24531_i, EC 2.3.1.41
   CoA + CO(2) + a 3-oxo-behenoyl-[acp] <-> icosanoyl-CoA(4-) + a malonyl-[acp]  (intracellular)
   Genes: MetaCyc_GHV4_347_MONOMER or MetaCyc_GHV4_2338_MONOMER

281. MNXR37883_i, EC 2.3.1.41
   CO(2) + a 3-oxo-dodecanoyl-[acp] + holo-[acyl-carrier protein] <-> a decanoyl-[acp] + a malonyl-[acp]  (intracellular)
   Genes: MetaCyc_GHV4_2338_MONOMER

282. MNXR63795_i, EC 2.3.1.41
   H(+) + a decanoyl-[acp] + malonyl-CoA <-> CoA + CO(2) + a 3-oxo-dodecanoyl-[acp]  (intracellular)
   Genes: MetaCyc_GHV4_2338_MONOMER

283. MNXR63793_i, EC 2.3.1.41
   H(+) + a hexanoyl-[acp] + malonyl-CoA <-> CoA + CO(2) + a 3-oxo-octanoyl-[acp]  (intracellular)
   Genes: MetaCyc_GHV4_2338_MONOMER

284. MNXR20389_i, EC 1.4.4.2
   glycine + a [glycine-cleavage complex H protein] N6-lipoyl-L-lysine <-> a [glycine-cleavage complex H protein] N6-aminomethyldihydrolipoyl-L-lysine + CO(2)  (intracellular)

285. MNXR20390_i, EC 2.1.2.10
   a [glycine-cleavage complex H protein] N6-aminomethyldihydrolipoyl-L-lysine + (6S)-5,6,7,8-tetrahydrofolate <-> a [glycine-cleavage complex H protein] N6-dihydrolipoyl-L-lysine + NH4(+) + (6R)-5,10-methylenetetrahydrofolate  (intracellular)

286. MNXR23378_i, EC 1.8.1.4
   H(+) + NADH(2-) + a [glycine-cleavage complex H protein] N6-lipoyl-L-lysine <-> a [glycine-cleavage complex H protein] N6-dihydrolipoyl-L-lysine + NAD(+)  (intracellular)

287. MNXR61443_i, EC 1.1.1.178
   H(+) + NADH(2-) + 2-methylacetoacetyl-CoA(4-) <-> 2-methyl-3-hydroxybutyryl-CoA + NAD(+)  (intracellular)
   Genes: MetaCyc_GHV4_2970_MONOMER

288. MNXR64201_i, EC 4.2.1.17
   H2O + 2-methylbut-2-enoyl-CoA <-> 2-methyl-3-hydroxybutyryl-CoA  (intracellular)
   Genes: MetaCyc_GHV4_516_MONOMER or MetaCyc_GHV4_836_MONOMER

289. RXN-13872
   NAD(+) <-> cyclic ADP-ribose: C15H20N5O13P2 + nicotinamide  (intracellular)

290. RXN-13873
   cyclic ADP-ribose: C15H20N5O13P2 + H2O <-> ADP-D-ribose + H(+)  (intracellular)

291. MNXR19817_i, EC 3.2.2.24
   ADP-D-ribosyl-(dinitrogen reductase) <-> a dinitrogen reductase + ADP-D-ribose  (intracellular)
   Genes: MetaCyc_GHV4_596_MONOMER or MetaCyc_GHV4_2379_MONOMER

292. MNXR61936_i, EC 1.3.1.76
   2 H(+) + NADH(2-) + sirohydrochlorin <-> H(+) + precorrin-2(7-) + NAD(+)  (intracellular)
   Genes: MetaCyc_GHV4_1558_MONOMER

293. MNXR4115_i, EC 2.1.1.130
   H(+) + precorrin-3A(7-) + S-adenosyl-L-homocysteine <-> S-adenosyl-L-methionine + precorrin-2(7-)  (intracellular)
   Genes: MetaCyc_GHV4_1494_MONOMER

294. MNXR63613_i, EC 4.99.1.3
   4 H(+) + cobalt-precorrin-2 <-> precorrin-2(7-) + Co(2+)  (intracellular)

295. MNXR6043_i, EC 2.1.1.107
   S-adenosyl-L-homocysteine + precorrin-2(7-) <-> S-adenosyl-L-methionine + precorrin-1(8-)  (intracellular)
   Genes: MetaCyc_GHV4_1555_MONOMER

296. S-adenosyl-L-methionine:uroporphyrinogen-III C-methyltransferase, EC 2.1.1.107
   H(+) + S-adenosyl-L-homocysteine + precorrin-1(8-) <-> S-adenosyl-L-methionine + uroporphyrinogen III(8-)  (intracellular)
   Genes: MetaCyc_GHV4_1558_MONOMER or MetaCyc_GHV4_1555_MONOMER

297. R02961, EC 2.1.1.72
   H(+) + DNA-6-Methyl-Amino-Purines + S-adenosyl-L-homocysteine <-> DNA-Adenines + S-adenosyl-L-methionine  (intracellular)
   Genes: MetaCyc_GHV4_1156_MONOMER or MetaCyc_GHV4_1913_MONOMER or MetaCyc_GHV4_2520_MONOMER

298. MNXR23690_i, EC 2.1.1.163
   H(+) + menaquinone-7 + S-adenosyl-L-homocysteine <-> demethylmenaquinone-7 + S-adenosyl-L-methionine  (intracellular)
   Genes: MetaCyc_GHV4_1589_MONOMER

299. MNXR23710_i, EC 2.1.1.163
   H(+) + S-adenosyl-L-homocysteine + menaquinol-6 <-> S-adenosyl-L-methionine + demethylmenaquinol-6  (intracellular)
   Genes: MetaCyc_GHV4_1589_MONOMER

300. MNXR710_i, EC 2.1.1.163
   H(+) + S-adenosyl-L-homocysteine + menaquinol-8 <-> S-adenosyl-L-methionine + 2-demethylmenaquinol-8  (intracellular)
   Genes: MetaCyc_GHV4_1589_MONOMER

301. MNXR32316_i, EC 2.1.1.152
   H(+) + S-adenosyl-L-homocysteine + acetate + precorrin-6A <-> precorrin-5(8-) + S-adenosyl-L-methionine + H2O  (intracellular)

302. MNXR9219_i, EC 2.1.1.196
   2 H(+) + S-adenosyl-L-methionine + cobalt-precorrin-7 <-> CO(2) + S-adenosyl-L-homocysteine + cobalt-precorrin-8x  (intracellular)
   Genes: MetaCyc_GHV4_1499_MONOMER

303. MNXR37818_i
   cobalt-precorrin-8x <-> cobyrinate  (intracellular)
   Genes: MetaCyc_GHV4_1491_MONOMER

304. MNXR63614_i, EC 6.3.5.11
   2 H2O + 2 ATP + 2 L-glutamine zwitterion + cobyrinate <-> 3 H(+) + 2 ADP + 2 L-glutamate + 2 phosphate + cob(II)yrinic acid a,c diamide(4-)  (intracellular)
   Genes: MetaCyc_GHV4_152_MONOMER or MetaCyc_GHV4_1521_MONOMER or MetaCyc_GHV4_1525_MONOMER or MetaCyc_GHV4_1801_MONOMER or MetaCyc_GHV4_1934_MONOMER or MetaCyc_GHV4_1935_MONOMER or MetaCyc_GHV4_2409_MONOMER or MetaCyc_GHV4_3537_MONOMER or MetaCyc_GHV4_3618_MONOMER

305. MNXR62101_i, EC 1.16.8.1
   3 H(+) + flavin mononucleotide + 2 cob(I)yrinate a,c-diamide <-> FMNH2 + 2 cob(II)yrinic acid a,c diamide(4-)  (intracellular)
   Genes: MetaCyc_GHV4_2802_MONOMER

306. MNXR23444_i, EC 1.14.99.40
   H(+) + NADH(2-) + FMNH2 + dioxygen <-> 5,6-dimethylbenzimidazole + D-erythrose 4-phosphate(2-) + unknown + NAD(+)  (intracellular)

307. MNXR24134_i
   selenophosphate + tRNA containing 5-methylaminomethyl-2-thiouridylate <-> tRNA containing 5-methylaminomethyl-2-selenouridine + unknown  (intracellular)
   Genes: MetaCyc_GHV4_2432_MONOMER

308. MNXR37261_i, EC 1.14.13.83
   H2O + NAD(+) + precorrin-3B <-> H(+) + NADH(2-) + precorrin-3A(7-) + dioxygen  (intracellular)

309. MNXR22348_i
   NADH(2-) + H2O <-> (6S)-6beta-hydroxy-1,4,5,6-tetrahydronicotinamide adenine dinucleotide  (intracellular)

310. MNXR22349_i
   NADH(2-) + H2O <-> (6R)-6beta-hydroxy-1,4,5,6-tetrahydronicotinamide adenine dinucleotide  (intracellular)

311. NADH:acceptor oxidoreductase, EC 1.6.99.3, 1.6.99.5
   H(+) + NADH(2-) + an oxidized electron acceptor <-> AH2 + NAD(+)  (intracellular)
   Genes: MetaCyc_GHV4_1564_MONOMER or MetaCyc_GHV4_2167_MONOMER or MetaCyc_GHV4_2168_MONOMER or MetaCyc_GHV4_2169_MONOMER or MetaCyc_GHV4_2173_MONOMER or MetaCyc_GHV4_2174_MONOMER or MetaCyc_GHV4_2176_MONOMER or MetaCyc_GHV4_2349_MONOMER or MetaCyc_GHV4_2352_MONOMER or MetaCyc_GHV4_2980_MONOMER or MetaCyc_GHV4_3033_MONOMER or MetaCyc_GHV4_3034_MONOMER or MetaCyc_GHV4_3035_MONOMER or MetaCyc_GHV4_3036_MONOMER or MetaCyc_GHV4_3041_MONOMER or MetaCyc_GHV4_3042_MONOMER or MetaCyc_GHV4_3185_MONOMER or MetaCyc_GHV4_3186_MONOMER

312. MNXR62088_i
   (O(3)S.S.SO(3))(2-) + AH2 + HSO(3)(-) <-> trioxidosulfanidosulfate(1-) + 2 HSO(3)(-) + an oxidized electron acceptor  (intracellular)

313. hydrogen:(acceptor) oxidoreductase, EC 1.12.1.2, 1.12.2.1, 1.12.99.6
   AH2 <-> an oxidized electron acceptor + H2  (intracellular)

314. MNXR62055_i, EC 1.14.-.-
   H2O + 3-demethylubiquinol-8 + an oxidized electron acceptor <-> 5-methoxy-2-methyl-3-octaprenylhydroquinone + AH2 + dioxygen  (intracellular)

315. MNXR36762_i, EC 2.1.1.201
   H(+) + 5-methoxy-2-methyl-3-octaprenylhydroquinone + S-adenosyl-L-homocysteine <-> S-adenosyl-L-methionine + 6-methoxy-2-octaprenylhydroquinone  (intracellular)
   Genes: MetaCyc_GHV4_1589_MONOMER

316. MNXR36761_i, EC 1.14.13.-
   H2O + NADP(+) + 6-methoxy-2-octaprenylhydroquinone <-> H(+) + 2-methoxy-6-(all-trans-octaprenyl)phenol + dioxygen + NADPH  (intracellular)

317. superoxide:superoxide oxidoreductase, EC 1.15.1.1
   2 H(+) + 2 superoxide <-> hydrogen peroxide + dioxygen  (intracellular)
   Genes: MetaCyc_GHV4_2166_MONOMER

318. MNXR22261_i, EC 1.4.3.19
   H(+) + 2-iminoacetate + hydrogen peroxide <-> glycine + dioxygen  (intracellular)
   Genes: MetaCyc_GHV4_2726_MONOMER

319. RCH2NH2:oxygen oxidoreductase(deaminating)(flavin-containing), EC 1.4.3.10, 1.4.3.12, 1.4.3.21, 1.4.3.22, 1.4.3.4, 1.4.3.5, 1.4.3.8
   H2O + dioxygen + an alkylamine <-> H(+) + NH4(+) + hydrogen peroxide + aldehyde  (intracellular)
   Genes: MetaCyc_GHV4_2080_MONOMER

320. aldehyde:ferredoxin oxidoreductase, EC 1.2.7.5
   3 H(+) + 2 reduced ferredoxin + fatty acid anion <-> 2 oxidized ferredoxin + H2O + aldehyde  (intracellular)
   Genes: MetaCyc_GHV4_174_MONOMER or MetaCyc_GHV4_605_MONOMER or MetaCyc_GHV4_608_MONOMER or MetaCyc_GHV4_640_MONOMER or MetaCyc_GHV4_646_MONOMER or MetaCyc_GHV4_2991_MONOMER or MetaCyc_GHV4_2996_MONOMER or MetaCyc_GHV4_3027_MONOMER or MetaCyc_GHV4_3131_MONOMER or MetaCyc_GHV4_3281_MONOMER

321. MNXR24220_i, EC 1.7.2.2
   7 H(+) + nitrite + 6 a reduced cytochrome c552 <-> 6 an oxidized cytochrome c552 + NH4(+) + 2 H2O  (intracellular)
   Genes: MetaCyc_GHV4_2807_MONOMER

322. MNXR21402_i
   N-acetylmuramoyl-L-alanyl-D-isoglutaminyl-N-(β-D-asparatyl)-L-lysyl-D-alanine-diphosphoundecaprenyl-N-acetylglucosamine + NH4(+) <-> N-acetylmuramoyl-L-alanyl-D-isoglutaminyl-N-(β-D-asparaginyl)-L-lysyl-D-alanine-diphosphoundecaprenyl-N-acetylglucosamine + H2O  (intracellular)

323. MNXR62355_i, EC 2.4.1.129
   H(+) + a peptidoglycan dimer (tetrapeptide) + Undecaprenyl diphosphate <-> 2 N-acetylmuramoyl-L-alanyl-D-isoglutaminyl-N-(β-D-asparaginyl)-L-lysyl-D-alanine-diphosphoundecaprenyl-N-acetylglucosamine  (intracellular)
   Genes: MetaCyc_GHV4_426_MONOMER or MetaCyc_GHV4_677_MONOMER or MetaCyc_GHV4_1179_MONOMER or MetaCyc_GHV4_1351_MONOMER or MetaCyc_GHV4_1488_MONOMER or MetaCyc_GHV4_2054_MONOMER or MetaCyc_GHV4_2405_MONOMER

324. MNXR21404_i
   H(+) + N-acetylmuramoyl-L-alanyl-D-glutamyl-L-lysyl-D-alanine-diphosphoundecaprenyl-N-acetylglucosamine + NH4(+) <-> H(+) + N-acetylmuramoyl-L-alanyl-D-isoglutaminyl-L-lysyl-D-alanyl-diphosphoundecaprenyl-N-acetylglucosamine + H2O  (intracellular)

325. MNXR21403_i, EC 6.3.1.12
   H(+) + N-acetylmuramoyl-L-alanyl-D-isoglutaminyl-N-(β-D-asparatyl)-L-lysyl-D-alanine-diphosphoundecaprenyl-N-acetylglucosamine + ADP + phosphate <-> N-acetylmuramoyl-L-alanyl-D-isoglutaminyl-L-lysyl-D-alanyl-diphosphoundecaprenyl-N-acetylglucosamine + ATP + D-aspartate(1-)  (intracellular)

326. S-Adenosyl-L-homocysteine aminohydrolase, EC 3.5.4.28
   H(+) + S-adenosyl-L-homocysteine + H2O <-> NH4(+) + S-inosyl-L-homocysteine zwitterion  (intracellular)
   Genes: MetaCyc_GHV4_2318_MONOMER

327. MNXR55115_i, EC 3.5.1.6
   H(+) + H(+) + 3-ureido-isobutyrate + H2O <-> CO(2) + NH4(+) + (R)-3-aminoisobutyric acid zwitterion  (intracellular)
   Genes: MetaCyc_GHV4_510_MONOMER

328. MNXR63796_i, EC 2.3.1.41
   H(+) + a dodecanoyl-[acp] + malonyl-CoA <-> CoA + CO(2) + a 3-oxo-myristoyl-[acp]  (intracellular)
   Genes: MetaCyc_GHV4_2338_MONOMER

329. MNXR64018_i, EC 2.3.1.41
   a cis-delta19-C38:1-[acp] + a malonyl-[acp] <-> a cis-delta21-3-oxo-C40:1-[acp] + CO(2) + holo-[acyl-carrier protein]  (intracellular)
   Genes: MetaCyc_GHV4_2338_MONOMER

330. MNXR37887_i, EC 3.1.2.14
   H2O + a palmitoyl-[acp] <-> H(+) + palmitate + holo-[acyl-carrier protein]  (intracellular)

331. MNXR37479_i
   intracellular S0 + holo-[acyl-carrier protein] <-> a perthiol + intracellular S0  (intracellular)

332. MNXR37480_i
   a DsrEFH complex + a perthiol <-> [DsrEFH complex] persulfide + holo-[acyl-carrier protein]  (intracellular)

333. MNXR21810_i
   a DsrEFH complex + [DsrC] persulfide <-> [DsrEFH complex] persulfide + a DsrC sulfur carrier protein  (intracellular)

334. MNXR21792_i
   a DsrC protein with an intramolecular disulfide bond <-> a DsrC sulfur carrier protein  (intracellular)

335. MNXR21790_i, EC 1.8.99.1
   3 H2O + [DsrC] persulfide <-> HSO(3)(-) + a DsrC sulfur carrier protein  (intracellular)
   Genes: MetaCyc_GHV4_3544_MONOMER

336. O3-acetyl-L-serine:thiosulfate 2-amino-2-carboxyethyltransferase (reducing, L-cysteine-forming), EC 2.5.1.47, 2.5.1.49, 4.2.99.8
   H(+) + thioredoxin + trioxidosulfanidosulfate(1-) + O-acetyl-L-serine zwitterion <-> thioredoxin disulfide + acetate + L-cysteine zwitterion + HSO(3)(-)  (intracellular)
   Genes: Desku_0550

337. citrate oxaloacetate-lyase (forming acetate from the pro-S carboxymethyl group of citrate), EC 4.1.3.6
   citrate <-> acetate + oxaloacetate  (intracellular)
   Genes: Desku_1348 or Desku_2747 or Desku_3112

338. MNXR20224_i, EC 6.2.1.22
   acetate + ATP + a [citrate-lyase] (thiol form) <-> diphosphate(3-) + AMP + a [citrate-lyase] (acetyl form)  (intracellular)

339. MNXR19391_i, EC 2.3.1.49
   S-acetylphosphopantotheine(2-) + a [citrate-lyase] (thiol form) <-> D-pantetheine 4'-phosphate + a [citrate-lyase] (acetyl form)  (intracellular)

340. MNXR20227_i, EC 3.1.2.16
   6 H2O + a [citrate-lyase] (acetyl form) <-> 6 acetate + a [citrate-lyase] (thiol form)  (intracellular)

341. MNXR20229_i, EC 2.8.3.10
   citrate + a [citrate-lyase] (acetyl form) <-> a [citrate-lyase] (citryl form) + acetate  (intracellular)

342. MNXR20228_i, EC 4.1.3.34
   oxaloacetate + a [citrate-lyase] (acetyl form) <-> a [citrate-lyase] (citryl form)  (intracellular)
   Genes: MetaCyc_GHV4_1378_MONOMER or MetaCyc_GHV4_2792_MONOMER

343. O3-Acetyl-L-serine acetate-lyase (adding hydrogen sulfide), EC 2.5.1.47
   2 H(+) + acetate + L-selenocysteine zwitterion <-> H(+) + O-acetyl-L-serine zwitterion + hydrogen selenide  (intracellular)
   Genes: MetaCyc_GHV4_563_MONOMER

344. MNXR62703_i
   H(+) + NADPH + glutathioselenol(1-) <-> NADP(+) + glutathione + hydrogen selenide  (intracellular)

345. MNXR62701_i
   H(+) + NADPH + selenodiglutathione(2-) <-> H(+) + NADP(+) + glutathione + glutathioselenol(1-)  (intracellular)

346. MNXR62674_i, EC 1.8.4.9
   3 H(+) + selenous acid + AMP + glutathione disulfide(2-) <-> 2 H(+) + adenosine 5'-phosphoselenate + 2 glutathione  (intracellular)

347. MNXR23095_i
   glutathione + intracellular S0 <-> S-sulfanylglutathionate(1-)  (intracellular)

348. MNXR37333_i
   2 H(+) + 2 S-sulfanylglutathionate(1-) <-> bisorganyltrisulfane + hydrogen sulfide  (intracellular)

349. MNXR37478_i
   a DsrC protein with an intramolecular disulfide bond + hydrogen sulfide <-> [DsrC] persulfide  (intracellular)

350. MNXR21811_i, EC 1.8.99.1
   3 H2O + [DsrC] persulfide <-> HSO(3)(-) + a DsrC protein with an intramolecular disulfide bond  (intracellular)
   Genes: MetaCyc_GHV4_3544_MONOMER

351. MNXR23192_i
   H(+) + HSO(3)(-) <-> HSO(3)(-)  (intracellular)

352. AMP,sulfite:acceptor oxidoreductase (adenosine-5'-phosphosulfate-forming), EC 1.8.99.2
   2 H(+) + AMP + HSO(3)(-) + an oxidized electron acceptor <-> AH2 + adenosine 5'-phosphosulfate  (intracellular)
   Genes: MetaCyc_GHV4_1102_MONOMER or MetaCyc_GHV4_1103_MONOMER

353. MNXR63289_i
   H(+) + 2-acetyllactate + an oxidized electron acceptor <-> CO(2) + butane-2,3-dione + AH2  (intracellular)

354. MNXR57578_i, EC 4.1.99.19
   2 H(+) + 2-iminoacetate + 5'-deoxyadenosine + L-methionine zwitterion + 4-methylphenol + an oxidized electron acceptor <-> S-adenosyl-L-methionine + AH2 + L-tyrosine zwitterion  (intracellular)
   Genes: MetaCyc_GHV4_2357_MONOMER

355. MNXR1632_i, EC 2.1.1.64
   H(+) + S-adenosyl-L-homocysteine + ubiquinol-8 <-> S-adenosyl-L-methionine + 3-demethylubiquinol-8  (intracellular)

356. MNXR9218_i, EC 2.1.1.195
   2 H(+) + S-adenosyl-L-homocysteine + cobalt-precorrin-6A <-> S-adenosyl-L-methionine + cobalt-precorrin-5B  (intracellular)
   Genes: MetaCyc_GHV4_1500_MONOMER

357. MNXR9226_i, EC 3.7.1.12
   H2O + cobalt-precorrin-5A <-> H(+) + cobalt-precorrin-5B + acetaldehyde  (intracellular)
   Genes: MetaCyc_GHV4_1495_MONOMER

358. MNXR1047_i, EC 1.11.1.6
   2 H2O + acetaldehyde <-> hydrogen peroxide + ethanol  (intracellular)
   Genes: MetaCyc_GHV4_1930_MONOMER

359. RXN-13826
   precorrin-7: C44H52N4O14 + S-adenosyl-L-methionine <-> precorrin-8X(7-) + S-adenosyl-L-homocysteine + 2 H(+)  (intracellular)
   Genes: MetaCyc_GHV4_1498_MONOMER or MetaCyc_GHV4_1499_MONOMER

360. RXN-13824
   precorrin-6B + S-adenosyl-L-methionine <-> precorrin-7: C44H52N4O14 + S-adenosyl-L-homocysteine + CO(2) + 3 H(+)  (intracellular)
   Genes: MetaCyc_GHV4_1498_MONOMER or MetaCyc_GHV4_1499_MONOMER

361. MNXR61903_i, EC 2.1.1.80
   S-adenosyl-L-methionine + peptidyl-glutamate <-> a protein-L-glutamate--O5-methyl-ester + S-adenosyl-L-homocysteine  (intracellular)
   Genes: MetaCyc_GHV4_1042_MONOMER or MetaCyc_GHV4_1795_MONOMER

362. MNXR62022_i, EC 3.1.1.61
   methanol + peptidyl-glutamate <-> a protein-L-glutamate--O5-methyl-ester + H2O  (intracellular)
   Genes: MetaCyc_GHV4_1040_MONOMER or MetaCyc_GHV4_1856_MONOMER

363. MNXR21572_i, EC 2.1.1.170
   N7-methylguanine527 in 16S rRNA + S-adenosyl-L-homocysteine <-> guanine527 in 16S rRNA + S-adenosyl-L-methionine  (intracellular)
   Genes: MetaCyc_GHV4_3620_MONOMER

364. MNXR20781_i, EC 1.97.1.-
   S-adenosyl-L-methionine + an inactive ribonucleoside triphosphate reductase <-> an active ribonucleoside triphosphate reductase + 5'-deoxyadenosine + L-methionine zwitterion  (intracellular)
   Genes: MetaCyc_GHV4_975_MONOMER or MetaCyc_GHV4_1203_MONOMER

365. MNXR49040_i, EC 2.8.1.6
   H(+) + biotin + 2 5'-deoxyadenosine + 2 L-methionine zwitterion + an unsulfurated sulfur acceptor <-> dethiobiotin(1-) + 2 S-adenosyl-L-methionine + S-sulfanyl-[acceptor]  (intracellular)
   Genes: MetaCyc_GHV4_1327_MONOMER

366. MNXR62633_i, EC 2.8.1.7
   H(+) + L-cysteine zwitterion + a sulfur acceptor <-> L-alanine zwitterion + S-sulfanyl-[acceptor]  (intracellular)
   Genes: MetaCyc_GHV4_1235_MONOMER or MetaCyc_GHV4_2068_MONOMER

367. MNXR49832_i, EC 2.8.1.7
   L-cysteine zwitterion + a [ThiI sulfur-carrier protein]-L-cysteine <-> a [ThiI sulfur-carrier protein]-S-sulfanylcysteine + L-alanine zwitterion  (intracellular)
   Genes: MetaCyc_GHV4_1235_MONOMER or MetaCyc_GHV4_2068_MONOMER

368. MNXR24016_i
   a ThiI sulfur-carrier protein + AMP + a thiocarboxy-adenylated-[ThiS-Protein] <-> a [ThiI sulfur-carrier protein]-S-sulfanylcysteine + a carboxy-adenylated-[ThiS sulfur-carrier protein]  (intracellular)

369. MNXR24116_i
   H(+) + S-adenosyl-L-homocysteine + a [protein]-N5-methyl-L-glutamine <-> S-adenosyl-L-methionine + a [protein]-L-glutamine  (intracellular)
   Genes: MetaCyc_GHV4_3503_MONOMER

370. MNXR61902_i, EC 3.5.1.44
   H2O + a [protein]-L-glutamine <-> NH4(+) + peptidyl-glutamate  (intracellular)
   Genes: MetaCyc_GHV4_1040_MONOMER or MetaCyc_GHV4_1856_MONOMER or MetaCyc_GHV4_1796_MONOMER

371. MNXR37222_i, EC 2.5.1.61
   4 H(+) + H2O + 4 porphobilinogen(1-) <-> 4 H(+) + 4 NH4(+) + hydroxymethylbilane  (intracellular)
   Genes: MetaCyc_GHV4_1556_MONOMER

372. MNXR62035_i
   8 H(+) + a reduced nitrogenase + dinitrogen <-> an oxidized nitrogenase + 2 NH4(+) + H2  (intracellular)
   Genes: MetaCyc_GHV4_3396_MONOMER

373. Reduced ferredoxin:dinitrogen oxidoreductase (ATP-hydrolysing), EC 1.18.6.1
   H2 <-> 2 H(+) + 2 e(-)  (intracellular)
   Genes: MetaCyc_GHV4_199_MONOMER or MetaCyc_GHV4_1105_MONOMER or MetaCyc_GHV4_1464_MONOMER or MetaCyc_GHV4_1509_MONOMER or MetaCyc_GHV4_1515_MONOMER or MetaCyc_GHV4_1986_MONOMER

374. MNXR64198_i
   thioredoxin <-> thioredoxin disulfide + 2 e(-)  (intracellular)

375. 2'-Deoxyribonucleoside triphosphate:oxydized-thioredoxin 2'-oxidoreductase, EC 1.17.4.2
   thioredoxin + ribonucleoside triphosphate <-> thioredoxin disulfide + H2O + 2'-deoxyribonucleoside triphosphate  (intracellular)
   Genes: MetaCyc_GHV4_1202_MONOMER

376. Deoxynucleoside triphosphate:DNA deoxynucleotidyltransferase, EC 2.7.7.31, 2.7.7.49, 2.7.7.7
   2'-deoxyribonucleoside triphosphate + DNA <-> diphosphate(3-) + DNA  (intracellular)
   Genes: MetaCyc_GHV4_1843_MONOMER or MetaCyc_GHV4_47_MONOMER or MetaCyc_GHV4_611_MONOMER or MetaCyc_GHV4_2717_MONOMER or MetaCyc_GHV4_2_MONOMER or MetaCyc_GHV4_35_MONOMER or MetaCyc_GHV4_203_MONOMER or MetaCyc_GHV4_938_MONOMER or MetaCyc_GHV4_1468_MONOMER or MetaCyc_GHV4_1694_MONOMER

377. MNXR36914_i, EC 3.2.2.23
   DNA + 2,6-diamino-5-formamido-4-hydroxypyrimidine <-> a DNA containing ring-opened 7-methylguanine + H2O  (intracellular)
   Genes: MetaCyc_GHV4_610_MONOMER

378. MNXR61655_i, EC 3.1.26.4
   H2O + a RNA-DNA hybrid <-> DNA + a nucleoside monophosphate  (intracellular)
   Genes: MetaCyc_GHV4_763_MONOMER or MetaCyc_GHV4_1613_MONOMER or MetaCyc_GHV4_1572_MONOMER or MetaCyc_GHV4_2178_MONOMER

379. MNXR38001_i, EC 3.1.13.5
   a tRNA precursor with a 5' extension and a short 3' extension <-> a tRNA precursor with a 5' extension + a nucleoside monophosphate  (intracellular)

380. MNXR24308_i, EC 3.1.26.5
   a tRNA precursor with a 5' extension <-> a single-stranded RNA + an uncharged tRNA  (intracellular)

381. MNXR19663_i, EC 3.1.26.3
   RNase III mRNA processing substrate <-> RNase III processing product mRNA + 2 a single-stranded RNA  (intracellular)
   Genes: MetaCyc_GHV4_3191_MONOMER or MetaCyc_GHV4_2332_MONOMER

382. MNXR19665_i, EC 3.1.26.5
   a tRNA precursor with a 5' extension and a short 3' extension <-> a single-stranded RNA + a tRNA precursor with a short 3' extension  (intracellular)
   Genes: MetaCyc_GHV4_3626_MONOMER

383. MNXR38002_i, EC 3.1.13.5
   a tRNA precursor with a short 3' extension <-> an uncharged tRNA + a nucleoside monophosphate  (intracellular)

384. MNXR38000_i, EC 2.7.7.56
   ribonucleoside diphosphate + an uncharged tRNA <-> a tRNA precursor with a short 3' extension + phosphate  (intracellular)
   Genes: MetaCyc_GHV4_380_MONOMER

385. MNXR37944_i, EC 3.1.13.1
   a tRNA precursor with a 5' extension and a long 3' trailer <-> a tRNA precursor with a 5' extension + a nucleoside monophosphate  (intracellular)

386. MNXR37999_i, EC 2.7.7.56
   ribonucleoside diphosphate + a tRNA precursor with a 5' extension <-> a tRNA precursor with a 5' extension and a short 3' extension + phosphate  (intracellular)
   Genes: MetaCyc_GHV4_380_MONOMER

387. MNXR24313_i, EC 3.1.26.12
   a polycistronic tRNA precursor <-> a tRNA precursor with a 5' extension and a short 3' extension + a polycistronic tRNA precursor  (intracellular)

388. MNXR37998_i, EC 3.1.13.1
   a tRNA precursor with a 5' extension and a long 3' trailer <-> a tRNA precursor with a 5' extension and a short 3' extension + a nucleoside monophosphate  (intracellular)
   Genes: MetaCyc_GHV4_2576_MONOMER

389. MNXR24306_i, EC 3.1.26.12
   a polycistronic tRNA precursor <-> a polycistronic tRNA precursor + a tRNA precursor with a 5' extension and a long 3' trailer  (intracellular)

390. MNXR61938_i, EC 6.5.1.2
   DNA + NAD(+) + (deoxynucleotides)(m) <-> AMP + beta-nicotinamide D-ribonucleotide + (deoxynucleotides)(m)  (intracellular)
   Genes: MetaCyc_GHV4_1721_MONOMER

391. MNXR61646_i, EC 3.1.21.4, 3.1.21.5
   H2O + DNA <-> a double stranded DNA with 5'-terminal phosphate  (intracellular)
   Genes: MetaCyc_GHV4_907_MONOMER

392. MNXR61647_i, EC 3.1.21.7
   H2O + DNA <-> a 5'-phospho terminated DNA + a 3'-hydroxy terminated DNA  (intracellular)
   Genes: MetaCyc_GHV4_710_MONOMER

393. MNXR61738_i, EC 3.2.2.21
   DNA + an alkylated nucleobase <-> an alkylated DNA + H2O  (intracellular)
   Genes: MetaCyc_GHV4_671_MONOMER

394. Acid:CoA ligase (AMP-forming), EC 6.2.1.2
   diphosphate(3-) + AMP + acyl-CoA <-> CoA + ATP + fatty acid anion  (intracellular)
   Genes: MetaCyc_GHV4_1257_MONOMER

395. Acyl phosphate phosphohydrolase, EC 3.6.1.7
   H(+) + fatty acid anion + phosphate <-> acyl monophosphate + H2O  (intracellular)
   Genes: MetaCyc_GHV4_2153_MONOMER

396. MNXR63932_i, EC 2.7.7.41
   H(+) + a 1,2-diacylglycerol-3-phosphate + CTP(3-) <-> diphosphate(3-) + a CDP-2,3,4-saturated-diacylglycerol  (intracellular)
   Genes: MetaCyc_GHV4_2596_MONOMER

397. RXN66-483
   a 2-methyl branched 2,3,4-saturated fatty acid: + CoA + ATP <-> a 2-methyl branched 2,3,4-saturated fatty acyl-CoA: + diphosphate(3-) + AMP  (intracellular)
   Genes: MetaCyc_GHV4_452_MONOMER or MetaCyc_GHV4_2975_MONOMER

398. MNXR2015_i, EC 6.2.1.3
   diphosphate(3-) + AMP + linoleoyl-CoA(4-) <-> CoA + linoleate + ATP  (intracellular)
   Genes: MetaCyc_GHV4_452_MONOMER or MetaCyc_GHV4_2975_MONOMER